Organism: Oryza brachyantha
Source: MapMan bin assignment (PLAZA 5.0)

Genes assigned to this bin (1):
- LOC102705966 (dol-P-Man:Man(5)GlcNAc(2)-PP-Dol alpha-1,3-mannosyltransferase)

MapMan bin: Protein modification > glycosylation > N-linked glycosylation > dolichol-phosphate-linked oligosaccharide precursor assembly > alpha-1,3-mannosyltransferase (ALG3)
Identifier: 18.1.1.4.7
Parent bin: Protein modification > glycosylation > N-linked glycosylation > dolichol-phosphate-linked oligosaccharide precursor assembly
